Pentose phosphate pathway in Roseibacterium elongatum DSM 19469 DFL-43

Genome GCF_000590925.1 (Alphaproteobacteria); 6 of 8 orthologous groups present.

- Pgl, 6-phosphogluconolactonase (COG0363; EC 3.1.1.31): ROSELON_RS14220 (WP_025313004.1, 224 aa)
  6-phospho-D-glucono-1,5-lactone + H2O = 6-phospho-D-gluconate + H(+)
- Gnd, 6-phosphogluconate dehydrogenase (COG0362; EC 1.1.1.44): ROSELON_RS07200 (WP_025311747.1, 470 aa)
  6-phospho-D-gluconate + NADP(+) = D-ribulose 5-phosphate + CO2 + NADPH
- Rpe, Ribulose-5-phosphate 3-epimerase (COG0036; EC 5.1.3.1): ROSELON_RS02005 (WP_025310784.1, 228 aa)
  D-ribulose 5-phosphate = D-xylulose 5-phosphate
- RpiA, Ribose 5-phosphate isomerase A (COG0120; EC 5.3.1.6): ROSELON_RS00410 (WP_025310495.1, 262 aa)
  aldehydo-D-ribose 5-phosphate = D-ribulose 5-phosphate
- TktA, Transketolase (COG0021; EC 2.2.1.1): ROSELON_RS11595 (WP_025312549.1, 674 aa)
  D-sedoheptulose 7-phosphate + D-glyceraldehyde 3-phosphate = aldehydo-D-ribose 5-phosphate + D-xylulose 5-phosphate
- TalB, Transaldolase (COG0176; EC 2.2.1.2): ROSELON_RS09075 (WP_025312094.1, 217 aa)
  D-sedoheptulose 7-phosphate + D-glyceraldehyde 3-phosphate = D-erythrose 4-phosphate + beta-D-fructose 6-phosphate
Not found in this genome: Zwf (COG0364), RpiB (COG0698)
